Organism: Algoriphagus boritolerans DSM 17298 = JCM 18970. Proteins placed by automatic annotation (unreviewed entries).

Sub-pathway: FMN from riboflavin (ATP route)
Step 1 of 1: riboflavin kinase (EC 2.7.1.26); FAD synthase (EC 2.7.7.2). Genes: SAMN03080598_02592 (A0A1H5XN21)
  riboflavin + ATP = FMN + ADP + H(+) [RHEA:14357]
  FMN + ATP + H(+) = FAD + diphosphate [RHEA:17237]

Pathway: FMN biosynthesis (cofactor biosynthesis) in Algoriphagus boritolerans DSM 17298 = JCM 18970.
